# Peroxisome - Pseudomonas nunensis
KEGG pathway pnb04146
Organism: Pseudomonas nunensis (Prokaryotes > Bacteria > other Gammaproteobacteria > Pseudomonas)
Derived from the reference map by orthology, which does not show that the pathway is active here.
Only part of this genome's gene assignments is listed here.
Class: Cellular Processes > Transport and catabolism

Genes:
* NK667_06400: hydroxymethylglutaryl-CoA lyase [K01640; EC 4.1.3.4]
* NK667_03150: CoA transferase [K01796; EC 5.1.99.4]
* fadD2 (NK667_02515): long-chain-fatty-acid--CoA ligase FadD2 [K01897; EC 6.2.1.3]
* fadD1 (NK667_02520): long-chain-fatty-acid--CoA ligase FadD1 [K01897; EC 6.2.1.3]
* NK667_03305: AMP-binding protein [K01897; EC 6.2.1.3]
* NK667_20200: AMP-binding protein [K01897; EC 6.2.1.3]
* nudC (NK667_10350): NAD+ diphosphatase [K03426; EC 3.6.1.22]
* NK667_06330: catalase family peroxidase [K03781; EC 1.11.1.6]
* katE (NK667_26910): catalase HPII [K03781; EC 1.11.1.6]
* NK667_30875: catalase [K03781; EC 1.11.1.6]
* katB (NK667_31980): catalase KatB [K03781; EC 1.11.1.6]
* NK667_01830: superoxide dismutase [Fe] [K04564; EC 1.15.1.1]
